MapMan bin: Solute transport > carrier-mediated transport > MFS superfamily > DHA-1 family > phosphate transporter (PHT5)
Species: Chenopodium quinoa
Database: MapMan bin assignment (PLAZA 5.0)
Identifier: 24.2.2.2.3
Parent bin: Solute transport > carrier-mediated transport > MFS superfamily > DHA-1 family

Genes assigned to this bin (4):
AUR62010664, LOC110685369, LOC110702513, LOC110714601
